Organism: Aspergillus welwitschiae. Proteins placed by automatic annotation (unreviewed entries).

Other members. Genes: BDQ94DRAFT_39380 (A0A3F3Q0C4)

Pathway: S-adenosylmethioninamine biosynthesis (amine and polyamine biosynthesis) in Aspergillus welwitschiae.
